tetrapyrrole biosynthesis I (from glutamate) in Chlorella ohadii
Subsystem of Chlorella Ohadii GEM (fayazsoleymani/c_ohadii_GEM), a genome-scale metabolic model of Chlorella ohadii. It holds 6 reactions and 7 genes.
The model file names no subsystems; reactions are grouped by the subsystem or pathway that their identifiers have in BiGG, VMH, KEGG or MetaCyc, so a group may be only a fragment of its pathway.

reaction | equation | compartment | EC | gene rule | PMID
uroporphyrinogen III cosynthetase;uroporphyrinogen-III synthase;uroporphyrinogen III synthase | preuroporphyrinogen [chloroplast] + 2.0427e-05 prot_KAI7846153.1 [0] -> H2O [chloroplast] + uroporphyrinogen-III [chloroplast] | several | 4.2.1.75 | KAI7846011.1 | -
glutamyl-tRNAGlu synthetase;glutamatemdashtRNA ligase | ATP + GLT-tRNAs + L-glutamate -> Charged-GLT-tRNAs + AMP + diphosphate | mitochondrion | 6.1.1.17 | KAI7838189.1 | -
glutamyl-tRNA reductase | H+ [chloroplast] + NADPH [chloroplast] + Charged-GLT-tRNAs [chloroplast] + 1.1196e-05 prot_KAI7842681.1 [0] -> (S)-4-amino-5-oxopentanoate [chloroplast] + NADP+ [chloroplast] + GLT-tRNAs [chloroplast] | several | 1.2.1.70 | KAI7837057.1 | -
glutamate-1-semialdehyde aminotransferase;glutamate-1-semialdehyde 2,1-aminomutase | (S)-4-amino-5-oxopentanoate [chloroplast] + 1.93504e-05 prot_KAI7843560.1 [0] -> 5-aminolevulinate [chloroplast] | several | 5.4.3.8 | KAI7843410.1 | -
hydroxymethylbilane synthase;porphobilinogen deaminase | 4 porphobilinogen [mitochondrion] + H2O [mitochondrion] -> pmet_OHMETHYLBILANESYN-RXN [0] | several | 2.5.1.61 | KAI7844903.1 or KAI7844904.1 | -
porphobilinogen synthase | 2 5-aminolevulinate [thylakoidPlastid] + 2.10442e-05 prot_KAI7840564.1 [0] -> H+ [thylakoidPlastid] + 2 H2O [thylakoidPlastid] + porphobilinogen [thylakoidPlastid] | several | 4.2.1.24 | KAI7836625.1 | -